FAD biosynthesis in Amycolatopsis acidicola

Class: Cofactor biosynthesis. Proteins placed by automatic annotation (unreviewed entries).

Sub-pathway: FAD from FMN
Step 1 of 1: FAD synthase (EC 2.7.7.2). Genes: FPZ12_008905 (A0A5N0VB55)
  FMN + ATP + H(+) = FAD + diphosphate [RHEA:17237]
Step 1 of 1: FAD synthase (EC 2.7.7.2); riboflavin kinase (EC 2.7.1.26). Genes: FPZ12_024695 (A0A5N0V0G9)
  FMN + ATP + H(+) = FAD + diphosphate [RHEA:17237]
  riboflavin + ATP = FMN + ADP + H(+) [RHEA:14357]
